D-alanine biosynthesis in Leadbetterella byssophila DSM 17132

Class: Amino-acid biosynthesis. Proteins placed by automatic annotation (unreviewed entries).

Sub-pathway: D-alanine from L-alanine
Step 1 of 1: alanine racemase (EC 5.1.1.1). Genes: Lbys_1563 (E4RY60)
  L-alanine = D-alanine [RHEA:20249]
